A KEGG organism pathway
Organism: Corynebacterium aquilae (Prokaryotes > Bacteria > Actinomycetota > Corynebacterium)
The steps and any description are KEGG's general ones. This genome's genes are matched to them by orthology.

Genes:
CAQU_05805: excinuclease ABC subunit [K03702]
CAQU_06770: excinuclease ABC subunit [K03703]

The pathway described above: Nucleotide excision repair - Corynebacterium aquilae
KEGG pathway caqu03420
Class: Genetic Information Processing > Replication and repair
